UDP-alpha-D-xylose biosynthesis in Phyllobacterium bourgognense

Class: Nucleotide-sugar biosynthesis. Proteins placed by automatic annotation (unreviewed entries).

Other members. Genes: C7476_1129 (A0A368YRT4)
